A KEGG organism pathway
Organism: Thalassospira sp. GO-4 (Prokaryotes > Bacteria > Alphaproteobacteria > Thalassospira)
The steps and any description are KEGG's general ones. This genome's genes are matched to them by orthology.

## Reactions
  3-Chloro-2-methyldienelactone => 3-Chloro-2-methylmaleylacetate. 3-Chloro-2-methyldienelactone + H2O <=> 3-Chloro-2-methylmaleylacetate (R09220, EC 3.1.1.45). Catalysed by carboxymethylenebutenolidase: M9H61_20620.
  2-Chloro-5-methyl-cis-dienelactone => 2-Chloro-5-methylmaleylacetate. 2-Chloro-5-methyl-cis-dienelactone + H2O <=> 2-Chloro-5-methylmaleylacetate (R09222, EC 3.1.1.45). Catalysed by carboxymethylenebutenolidase: M9H61_20620.
  2-Chloro-5-methylmaleylacetate => 5-Methylmaleylacetate. 2-Chloro-5-methylmaleylacetate + NADH + H+ <=> 5-Methylmaleylacetate + NAD+ + Hydrochloric acid (R09223, EC 1.3.1.32). Catalysed by maleylacetate reductase: M9H61_10670.
  5-Methylmaleylacetate => 2-Methyl-3-oxoadipate. 5-Methylmaleylacetate + NADH + H+ <=> 2-Methyl-3-oxoadipate + NAD+ (R09224, EC 1.3.1.32). Catalysed by maleylacetate reductase: M9H61_10670.

Name of this pathway: Toluene degradation - Thalassospira sp. GO-4
KEGG pathway thgo00623
Class: Metabolism > Xenobiotics biodegradation and metabolism
